A KEGG organism pathway
Organism: Entomomonas asaccharolytica (Prokaryotes > Bacteria > other Gammaproteobacteria > Entomomonas)
The steps and any description are KEGG's general ones. This genome's genes are matched to them by orthology.

Interactions and regulation (reference wiring, genes placed by orthology):
* Key: -> activation, -| inhibition, => induced expression, =| repressed expression, --- binding, -+- dissociation, ..> indirect effect, -/- lost interaction, ... state change.
* C18G peptide -> JHT90_09210 [phoQ]
* JHT90_09210 [phoQ] -> JHT90_09215 [phoP]
* JHT90_00105 [cpxR] => JHT90_13740 [amiABC]; JHT90_07125 [ldtA_B_C_E]; JHT90_10830 [degP]; JHT90_00845 [dsbA]; JHT90_06925 [PPIA]
* JHT90_14865 [acrA] --- JHT90_14860 [acrB]
* the complex of JHT90_14865 [acrA] + JHT90_14860 [acrB] --- JHT90_01555 [tolC]
* lpxA -> KDO2-lipid A

Genes:
* JHT90_09210: HAMP domain-containing protein [K07637; EC 2.7.13.3]
* JHT90_09215: response regulator [K07660]
* eptA (JHT90_09260): phosphoethanolamine transferase EptA [K03760; EC 2.7.8.43]
* JHT90_00105: response regulator transcription factor [K07662]
* JHT90_13740: N-acetylmuramoyl-L-alanine amidase [K01448; EC 3.5.1.28]
* JHT90_07125: L,D-transpeptidase family protein [K19236]
* JHT90_10830: DegQ family serine endoprotease [K04771; EC 3.4.21.107]
* JHT90_00845: thiol:disulfide interchange protein DsbA/DsbL [K03673; EC 1.8.4.15]
* JHT90_06925: peptidylprolyl isomerase [K03767; EC 5.2.1.8]
* JHT90_14865: efflux RND transporter periplasmic adaptor subunit [K03585]
* JHT90_14860: efflux RND transporter permease subunit [K18138]
* JHT90_01555: TolC family outer membrane protein [K12340]
* lpxA (JHT90_14690): acyl-ACP--UDP-N-acetylglucosamine O-acyltransferase [K00677; EC 2.3.1.129]
* mprF (JHT90_12055): bifunctional lysylphosphatidylglycerol flippase/synthetase MprF [K14205; EC 2.3.2.3]

This pathway is Cationic antimicrobial peptide (CAMP) resistance - Entomomonas asaccharolytica.
KEGG pathway eaz01503
Class: Human Diseases > Drug resistance: antimicrobial
